EMBL GEMs Saccharophagus degradans 2 40: Murein Biosynthesis
Organism: Saccharophagus degradans 2 40
12 reactions and 7 genes.
The model file names no subsystems; reactions are grouped by the subsystem or pathway that their identifiers have in BiGG, VMH, KEGG or MetaCyc, so a group may be only a fragment of its pathway.

reaction | equation | compartment | EC | gene rule | PMID
MDDCP5pp: Murein D,D-carboxypeptidase (murein5p3p) (periplasm) | H2O + Two linked disacharide pentapeptide and tripeptide murein units (uncrosslinked, middle of chain) -> D-Alanine + Two linked disacharide tetrapeptide and tripeptide murein units (uncrosslinked, middle of chain) | periplasm | 3.4.16.4 | WP_011469808.1 | -
MLDCP2Bpp: Murein L,D-carboxypeptidase (murein4p3p) (periplasm) | H2O + Two linked disacharide tetrapeptide and tripeptide murein units (uncrosslinked, middle of chain) -> D-Alanine + Two linked disacharide tripeptide murein units (uncrosslinked, middle of chain) | periplasm | 3.4.17.13 | - | -
MPTG: Murein polymerizing transglycosylase | 2 Undecaprenyl-diphospho-N-acetylmuramoyl-(N-acetylglucosamine)-L-ala-D-glu-meso-2,6-diaminopimeloyl-D-ala-D-ala [cytosol] -> 2 H+ [cytosol] + 2 Undecaprenyl diphosphate [cytosol] + Two linked disacharide pentapeptide murein units (uncrosslinked, middle of chain) [periplasm] | several | - | WP_011467088.1 or WP_011467308.1 or WP_041325795.1 or (WP_011467088.1 and WP_011469045.1) or (WP_011467308.1 and WP_011469045.1) or (WP_011469045.1 and WP_041325795.1) | -
MCTP1App: Murein crosslinking transpeptidase 1A:(A2pm->D-ala) (periplasm) | Two linked disacharide pentapeptide murein units (uncrosslinked, middle of chain) -> D-Alanine + Two disacharide linked murein units, pentapeptide crosslinked tetrapeptide (A2pm->D-ala) (middle of chain) | periplasm | - | WP_011467308.1 or WP_011467325.1 or WP_011469812.1 or WP_041325795.1 | -
MDDCP1pp: Murein D,D-carboxypeptidase (murein5px4p) (periplasm) | H2O + Two disacharide linked murein units, pentapeptide crosslinked tetrapeptide (A2pm->D-ala) (middle of chain) -> D-Alanine + Two disacharide linked murein units, tetrapeptide corsslinked tetrapeptide (A2pm->D-ala) (middle of chain) | periplasm | 3.4.16.4 | WP_011469808.1 | -
MCTP1Bpp: Murein crosslinking transpeptidase 1B:(A2pm->A2pm) (periplasm) | Two linked disacharide pentapeptide murein units (uncrosslinked, middle of chain) -> D-Alanyl-D-alanine + Two disacharide linked murein units, pentapeptide corsslinked tripeptide (A2pm->A2pm) (middle of chain) | periplasm | - | WP_011467308.1 or WP_041325795.1 | -
MDDCP3pp: Murein D,D-carboxypeptidase (murein5p5p) (periplasm) | H2O + Two linked disacharide pentapeptide murein units (uncrosslinked, middle of chain) -> D-Alanine + Two linked disacharide pentapeptide and tetrapeptide murein units (uncrosslinked, middle of chain) | periplasm | 3.4.16.4 | WP_011469808.1 | -
MDDCP4pp: Murein D,D-carboxypeptidase (murein5p4p) (periplasm) | H2O + Two linked disacharide pentapeptide and tetrapeptide murein units (uncrosslinked, middle of chain) -> D-Alanine + Two linked disacharide tetrapeptide murein units (uncrosslinked, middle of chain) | periplasm | 3.4.16.4 | WP_011469808.1 | -
MLDCP1Bpp: Murein L,D-carboxypeptidase (murein4p4p) (periplasm) | H2O + Two linked disacharide tetrapeptide murein units (uncrosslinked, middle of chain) -> D-Alanine + Two linked disacharide tetrapeptide and tripeptide murein units (uncrosslinked, middle of chain) | periplasm | 3.4.17.13 | - | -
MPTG2: Murein polymerizing transglycosylase 2 (three linked units) | Undecaprenyl-diphospho-N-acetylmuramoyl-(N-acetylglucosamine)-L-ala-D-glu-meso-2,6-diaminopimeloyl-D-ala-D-ala [cytosol] + Two linked disacharide pentapeptide murein units (uncrosslinked, middle of chain) [periplasm] -> H+ [cytosol] + Undecaprenyl diphosphate [cytosol] + Three linked disacharide pentapeptide murein units (uncrosslinked, middle of chain) [periplasm] | several | - | WP_011467088.1 or WP_011467308.1 or WP_041325795.1 or (WP_011467088.1 and WP_011469045.1) or (WP_011467308.1 and WP_011469045.1) or (WP_011469045.1 and WP_041325795.1) | -
MCTP2App: Murein crosslinking transpeptidase 1A:(A2pm->D-ala) (periplasm) | Three linked disacharide pentapeptide murein units (uncrosslinked, middle of chain) -> 2 D-Alanine + Three disacharide linked murein units (pentapeptide crosslinked tetrapeptide (A2pm->D-ala) tetrapeptide corsslinked tetrapeptide (A2pm->D-ala)) (middle of chain) | periplasm | - | WP_011467308.1 or WP_011467325.1 or WP_011469812.1 or WP_041325795.1 | -
MDDCP2pp: Murein D,D-carboxypeptidase (murein5px4px4p) (periplasm) | H2O + Three disacharide linked murein units (pentapeptide crosslinked tetrapeptide (A2pm->D-ala) tetrapeptide corsslinked tetrapeptide (A2pm->D-ala)) (middle of chain) -> D-Alanine + Three disacharide linked murein units (tetrapeptide crosslinked tetrapeptide (A2pm->D-ala) & tetrapeptide corsslinked tetrapeptide (A2pm->D-ala)) (middle of chain) | periplasm | 3.4.16.4 | WP_011469808.1 | -